N-acetylneuraminate metabolism in Sylvietta virens

Class: Amino-sugar metabolism. Proteins placed by automatic annotation (unreviewed entries).

Member: N-acylneuraminate cytidylyltransferase (EC 2.7.7.43). Genes: Cmas (SYLVIR_R14542, A0A7L0LIU6)
  an N-acylneuraminate + CTP = a CMP-N-acyl-beta-neuraminate + diphosphate [RHEA:11344]
